Disease: combined oxidative phosphorylation deficiency 60
Species: Mus musculus
Database: Rat Genome Database disease ontology annotations
Description: A combined oxidative phosphorylation deficiency characterized by a complex variable mitochondrial phenotype with sensorineural hearing loss, primary ovarian insufficiency, leukodystrophy, retinopathy, and impaired intellectual development and that has material basis in homozygous or compound heterozygous mutation in the MRPL49 gene on chromosome 11q13.1.
Identifier: DOID:0061404
Synonyms: COXPD60
Parent terms: is a autosomal recessive disease; is a combined oxidative phosphorylation deficiency
Evidence codes: ISO sequence orthology

Genes annotated directly (1):
- Mrpl49 (mitochondrial ribosomal protein L49): ISO from OMIM; ISO from ClinVar PMID:25741868
